Organism: Lysinibacter HNR, genome GCF_029760935.1 (Actinomycetota); 11 of 16 orthologous groups of one pathway present.

- GltA, Citrate synthase (COG0372; EC 2.3.3.16): FrondiHNR_RS05495 (WP_279354238.1, 437 aa), FrondiHNR_RS10740 (WP_279352761.1, 402 aa)
  oxaloacetate + acetyl-CoA + H2O = citrate + CoA + H(+)
- AcnA, Aconitase A (COG1048; EC 4.2.1.3): FrondiHNR_RS07510 (WP_279352169.1, 937 aa)
  citrate = D-threo-isocitrate
- Icd, Isocitrate dehydrogenase (COG0538; EC 1.1.1.42): FrondiHNR_RS03595 (WP_279353885.1, 404 aa)
  D-threo-isocitrate + NADP(+) = 2-oxoglutarate + CO2 + NADPH
- LeuB, Isocitrate dehydrogenase (COG0473; EC 1.1.1.42): FrondiHNR_RS02770 (WP_279353721.1, 354 aa)
  D-threo-isocitrate + NADP(+) = 2-oxoglutarate + CO2 + NADPH
- SucA, 2-oxoglutarate dehydrogenase complex, dehydrogenase (E1) component (COG0567; EC 1.2.4.2): FrondiHNR_RS10845 (WP_279352780.1, 1243 aa)
  N(6)-[(R)-lipoyl]-L-lysyl-[protein] + 2-oxoglutarate + H(+) = N(6)-[(R)-S(8)-succinyldihydrolipoyl]-L-lysyl-[protein] + CO2
- SucD, Succinyl-CoA synthetase, alpha subunit (COG0074; EC 6.2.1.5): FrondiHNR_RS03565 (WP_279353879.1, 296 aa), FrondiHNR_RS04025 (WP_279353968.1, 515 aa)
  succinate + ATP + CoA = succinyl-CoA + ADP + phosphate
- SucC, Succinyl-CoA synthetase, beta subunit (COG0045; EC 6.2.1.5): FrondiHNR_RS03560 (WP_279354459.1, 387 aa)
  succinate + ATP + CoA = succinyl-CoA + ADP + phosphate
- SdhA, Succinate dehydrogenase, flavoprotein subunit (COG1053; EC 1.3.5.1): FrondiHNR_RS11435 (WP_279352902.1, 604 aa)
  a quinone + succinate = fumarate + a quinol
- SdhB/FrdB, Succinate dehydrogenase, Fe-S protein subunit (COG0479; EC 1.3.5.1): FrondiHNR_RS11440 (WP_279352903.1, 255 aa)
  a quinone + succinate = fumarate + a quinol
- FumC, Fumarase hydratase, class II (COG0114; EC 4.2.1.2): FrondiHNR_RS05235 (WP_279354190.1, 466 aa)
  (S)-malate = fumarate + H2O
- Mdh, Malate dehydrogenase (COG0039; EC 1.1.1.37): FrondiHNR_RS01445 (WP_279353478.1, 329 aa)
  (S)-malate + NAD(+) = oxaloacetate + NADH + H(+)
Not found in this genome: AcnB (COG1049), IcdM (COG2838), TtdA (COG1951), FumA (COG1838), AllD (COG2055)

Pathway or system: TCA cycle.
